Organism: Mycoplasmoides pneumoniae M129 ATCC 29342, genome GCF_000027345.1 (Mycoplasmota); 3 of 5 orthologous groups of one pathway present.

- DeoD, Purine-nucleoside phosphorylase (COG0813; EC 2.4.2.1): MPN_RS00345 (WP_010874419.1, 238 aa)
  (1) a purine D-ribonucleoside + phosphate = a purine nucleobase + alpha-D-ribose 1-phosphate. (2) a purine 2'-deoxy-D-ribonucleoside + phosphate = a purine nucleobase + 2-deoxy-alpha-D-ribose 1-phosphate
- Apt, Adenine/guanine phosphoribosyltransferases (COG0503; EC 2.4.2.7): MPN_RS02220 (WP_010874751.1, 177 aa)
  AMP + diphosphate = 5-phospho-alpha-D-ribose 1-diphosphate + adenine
- HptA, Hypoxanthine-guanine phosphoribosyltransferase (COG0634; EC 2.4.2.8): MPN_RS03795 (WP_010875029.1, 175 aa)
  IMP + diphosphate = hypoxanthine + 5-phospho-alpha-D-ribose 1-diphosphate
Not found in this genome: XapA (COG0005), Hpt1 (COG2236)

Pathway or system: Purine salvage.
